AMP biosynthesis via salvage pathway in Bucco capensis

Class: Purine metabolism. Proteins placed by automatic annotation (unreviewed entries).

Sub-pathway: AMP from adenine
Step 1 of 1: adenine phosphoribosyltransferase (EC 2.4.2.7). Genes: Aprt (BUCCAP_R07773, A0A7K9IAS3)
  AMP + diphosphate = 5-phospho-alpha-D-ribose 1-diphosphate + adenine [RHEA:16609]

Sub-pathway: AMP from adenosine
Step 1 of 1: adenosine kinase (EC 2.7.1.20). Genes: Adk (BUCCAP_R15616, A0A7K9HLL4)
  adenosine + ATP = AMP + ADP + H(+) [RHEA:20824]
